ABC transporters - Hyphomonadaceae bacterium UKL13-1
KEGG pathway hbc02010
Organism: Hyphomonadaceae bacterium UKL13-1 (Prokaryotes > Bacteria > Alphaproteobacteria > unclassified Hyphomonadaceae)
Derived from the reference map by orthology, which does not show that the pathway is active here.
Class: Environmental Information Processing > Membrane transport

## Interactions and regulation (reference wiring, genes placed by orthology)
Key: -> activation, -| inhibition, => induced expression, =| repressed expression, --- binding, -+- dissociation, ..> indirect effect, -/- lost interaction, ... state change.
Orthophosphate is linked to the complex of AEM38_04355 [pstB] + AEM38_04350 [pstA] + AEM38_04345 [pstC] + AEM38_14470 [pstS]/AEM38_01890 [pstS] (relation type not given)
Orthophosphoric monoester is linked to the complex of AEM38_00920 [phnC] + AEM38_00670 [phnE]/AEM38_00910 [phnE]/AEM38_00915 [phnE] + AEM38_00675 [phnD] (relation type not given)
Lipopolysaccharide is linked to the complex of AEM38_13050 [wzt] + AEM38_13055 [wzm]/AEM38_13955 [wzm] (relation type not given)
Alkanesulfonate is linked to the complex of AEM38_15790 [ssuB] + AEM38_15795 [ssuC] + AEM38_15800 [ssuA] (relation type not given)
Spermidine/Putrescine is linked to the complex of AEM38_03395 [potA] + AEM38_03405 [potB] + AEM38_03400 [potC] + AEM38_14280 [potD] (relation type not given)
Fe3+ is linked to the complex of AEM38_06155 [afuC] + AEM38_06160 [afuB] + AEM38_06165 [afuA] (relation type not given)
Molybdate is linked to AEM38_10340 [modA] (relation type not given)
Lipoprotein is linked to the complex of AEM38_05590 [lolD] + AEM38_05585 [lolC_E_F] (relation type not given)
Lipopolysaccharide is linked to the complex of AEM38_15635 [lptB] + AEM38_06750 [lptG] (relation type not given)
Heme is linked to the complex of AEM38_10820 [ccmA] + AEM38_10825 [ccmB] + AEM38_10955 [ccmC] (relation type not given)
Oligopeptide is linked to the complex of AEM38_02140 [oppF] + AEM38_04765 [oppC] + oppB + AEM38_04775 [oppA]/AEM38_01430 [oppA]/AEM38_15045 [oppA] (relation type not given)
Phospholipid is linked to the complex of AEM38_09925 [mlaF] + AEM38_09930 [mlaE] (relation type not given)

## Genes
AEM38_15800: hypothetical protein [K15553]
AEM38_15795: ABC transporter permease [K15554]
AEM38_15790: aliphatic sulfonate ABC transporter ATP-binding protein [K15555; EC 7.6.2.14]
AEM38_10340: hypothetical protein [K02020]
AEM38_06165: hypothetical protein [K02012]
AEM38_06160: hypothetical protein [K02011]
AEM38_06155: hypothetical protein [K02010; EC 7.2.2.7]
AEM38_14280: spermidine/putrescine ABC transporter substrate-binding protein [K11069]
AEM38_03400: ABC transporter permease [K11070]
AEM38_03405: spermidine/putrescine ABC transporter permease [K11071]
AEM38_03395: spermidine/putrescine ABC transporter ATP-binding protein [K11072; EC 7.6.2.11]
AEM38_09930: ABC transporter permease [K02066]
AEM38_09925: iron ABC transporter ATP-binding protein [K02065]
AEM38_14470: phosphate ABC transporter substrate-binding protein [K02040]
AEM38_01890: hypothetical protein [K02040]
AEM38_04345: phosphate ABC transporter permease [K02037]
AEM38_04350: hypothetical protein [K02038]
AEM38_04355: phosphate ABC transporter ATP-binding protein [K02036; EC 7.3.2.1]
AEM38_00675: phosphonate ABC transporter substrate-binding protein [K02044]
AEM38_00670: phosphonate ABC transporter permease [K02042]
AEM38_00910: hypothetical protein [K02042]
AEM38_00915: hypothetical protein [K02042]
AEM38_00920: phosphonate ABC transporter ATP-binding protein [K02041; EC 7.3.2.2]
AEM38_04775: peptide ABC transporter substrate-binding protein [K15580]
AEM38_01430: hypothetical protein [K15580]
AEM38_15045: hypothetical protein [K15580]
oppB (AEM38_04760): oligopeptide transporter permease [K15581]
AEM38_04765: peptide ABC transporter permease [K15582]
AEM38_02140: ABC transporter ATP-binding protein [K10823]
AEM38_13055: hypothetical protein [K09690]
AEM38_13955: phosphate ABC transporter permease [K09690]
AEM38_13050: hypothetical protein [K09691; EC 7.5.2.14]
AEM38_05585: multidrug ABC transporter substrate-binding protein [K09808]
AEM38_05590: ABC transporter [K09810; EC 7.6.2.-]
AEM38_10960: hypothetical protein [K02196]
AEM38_10955: hypothetical protein [K02195]
AEM38_10825: hypothetical protein [K02194]
AEM38_10820: hypothetical protein [K02193; EC 7.6.2.5]
AEM38_06750: hypothetical protein [K11720]
AEM38_15635: ABC transporter ATP-binding protein [K06861; EC 7.5.2.5]
AEM38_12470: hypothetical protein [K09811]
AEM38_12465: cell division protein FtsE [K09812]
AEM38_03840: hypothetical protein [K11085; EC 7.5.2.6]
AEM38_00845: hypothetical protein [K13409]
AEM38_05640: metal ABC transporter permease [K24821]
